Nucleotides and nucleic acids in Peptoanaerobacter stomatis CM2
Subsystem of EMBL GEMs Peptoanaerobacter stomatis CM2, a genome-scale metabolic model of Peptoanaerobacter stomatis CM2. It holds 5 reactions and 2 genes.
The model file names no subsystems; reactions are grouped by the subsystem or pathway that their identifiers have in BiGG, VMH, KEGG or MetaCyc, so a group may be only a fragment of its pathway.

1. 3  nucleotidase  3  AMP (3NUCLE1), EC 3.1.3.6
   H2O + 3'-AMP → Adenosine + Phosphate  (cytosol)
   Genes: WP_009528037.1

2. 3  nucleotidase  3  UMP (3NUCLE2), EC 3.1.3.6
   H2O + 3'-UMP → Phosphate + Uridine  (cytosol)
   Genes: WP_009528037.1

3. 3  nucleotidase  3  cMP (3NUCLE3), EC 3.1.3.6
   H2O + 3'-cmp → Cytidine + Phosphate  (cytosol)
   Genes: WP_009528037.1

4. Phosphoribosylaminoimidazole synthetase (PRAIS_1), EC 6.3.3.1
   ATP + 2-(Formamido)-N1-(5-phospho-D-ribosyl)acetamidine → ADP + 5-amino-1-(5-phospho-D-ribosyl)imidazole + H+ + Phosphate  (cytosol)
   Genes: WP_009526497.1

5. Uricase (URIC), EC 1.7.3.3
   2 H2O + O2 + Urate → Allantoin + CO2 + Hydrogen peroxide  (cytosol)

Genes: WP_009528037.1, WP_009526497.1